Organism: Billgrantia montanilacus. Proteins placed by automatic annotation (unreviewed entries).

Sub-pathway: L-glutamate 5-semialdehyde from L-glutamate
Step 1 of 2: glutamate 5-kinase (EC 2.7.2.11). Genes: proB (DU505_18425, A0A368TQL3)
  L-glutamate + ATP = L-glutamyl 5-phosphate + ADP [RHEA:14877]
Step 2 of 2: glutamate-5-semialdehyde dehydrogenase (EC 1.2.1.41). Genes: proA (DU505_03955, A0A368U7L5)
  L-glutamate 5-semialdehyde + phosphate + NADP(+) = L-glutamyl 5-phosphate + NADPH + H(+) [RHEA:19541]

Sub-pathway: L-proline from L-glutamate 5-semialdehyde
Step 1 of 1: pyrroline-5-carboxylate reductase (EC 1.5.1.2). Genes: proC (DU505_05385, A0A368TZW9)
  L-proline + NADP(+) = (S)-1-pyrroline-5-carboxylate + NADPH + 2 H(+) [RHEA:14109]
  L-proline + NAD(+) = (S)-1-pyrroline-5-carboxylate + NADH + 2 H(+) [RHEA:14105]

Pathway: L-proline biosynthesis (amino-acid biosynthesis) in Billgrantia montanilacus.
